MapMan bin: Protein homeostasis > ubiquitin-proteasome system > N-degron pathways > Pro/N-degron pathway > GID ubiquitination complex > component GID8
Species: Triticum dicoccoides
Database: MapMan bin assignment (PLAZA 5.0)
Identifier: 19.2.1.3.1.8
Parent bin: Protein homeostasis > ubiquitin-proteasome system > N-degron pathways > Pro/N-degron pathway > GID ubiquitination complex

Genes assigned to this bin (4):
- LOC119274396 (protein GID8 homolog)
- TRIDC3AG000880
- TRIDC4AG009810
- TRIDC4BG040780
